One subsystem of Photobacterium_phosphoreum_S22_bc18_testmultiplegenomes (TheMEMOLab/SalmonMicrobialGenomeAtlas_SMGA), a genome-scale metabolic model of Photobacterium phosphoreum: 35 reactions and 22 genes.
The model file names no subsystems; reactions are grouped by the subsystem or pathway that their identifiers have in BiGG, VMH, KEGG or MetaCyc, so a group may be only a fragment of its pathway.

1. Acetyl CoA carbon dioxide ligase ADP forming, EC 6.4.1.2
   ATP + Bicarbonate + Acetyl-CoA => H+ + ADP + Phosphate + Malonyl CoA  (cytosol)
   Genes: Photobacterium_phosphoreum_S22_bc18__testmultiplegenomes.RAST.CDS.1998 or Photobacterium_phosphoreum_S22_bc18__testmultiplegenomes.RAST.CDS.1792

2. Malonyl CoA acyl carrier protein S malonyltransferase, EC 2.3.1.39, 2.3.1.85, 2.3.1.86
   H+ + Malonyl CoA + ACP <=> CoA + Malonyl-[acyl-carrier protein]  (cytosol)
   Genes: (Photobacterium_phosphoreum_S22_bc18__testmultiplegenomes.RAST.CDS.4344 or Photobacterium_phosphoreum_S22_bc18__testmultiplegenomes.RAST.CDS.1609 or Photobacterium_phosphoreum_S22_bc18__testmultiplegenomes.RAST.CDS.4345) or Photobacterium_phosphoreum_S22_bc18__testmultiplegenomes.RAST.CDS.1611

3. Octanoyl acyl carrier protein malonyl acyl carrier protein C acyltransferase decarboxylating, EC 2.3.1.179, 2.3.1.180, 2.3.1.41
   Octanoyl-ACP (n-C8:0ACP) + Malonyl-[acyl-carrier protein] => CO2 + 3 Oxodecanoyl acyl carrier protein + ACP  (cytosol)
   Genes: Photobacterium_phosphoreum_S22_bc18__testmultiplegenomes.RAST.CDS.1801 or (Photobacterium_phosphoreum_S22_bc18__testmultiplegenomes.RAST.CDS.1608 or Photobacterium_phosphoreum_S22_bc18__testmultiplegenomes.RAST.CDS.3849) or Photobacterium_phosphoreum_S22_bc18__testmultiplegenomes.RAST.CDS.4333 or Photobacterium_phosphoreum_S22_bc18__testmultiplegenomes.RAST.CDS.4347

4. 3R 3 Hydroxydecanoyl acyl carrier protein NADP plus oxidoreductase, EC 1.1.1.100, 2.3.1.85, 2.3.1.86
   NADP+ + 3R 3 Hydroxydecanoyl acyl carrier protein <=> H+ + NADPH + 3 Oxodecanoyl acyl carrier protein  (cytosol)
   Genes: Photobacterium_phosphoreum_S22_bc18__testmultiplegenomes.RAST.CDS.4331 or Photobacterium_phosphoreum_S22_bc18__testmultiplegenomes.RAST.CDS.1610

5. acetyl CoA acyl carrier protein S acetyltransferase, EC 2.3.1.179, 2.3.1.180, 2.3.1.38
   Acetyl-CoA + ACP <=> CoA + Acetyl-ACP  (cytosol)
   Genes: Photobacterium_phosphoreum_S22_bc18__testmultiplegenomes.RAST.CDS.1609 or Photobacterium_phosphoreum_S22_bc18__testmultiplegenomes.RAST.CDS.4344 or Photobacterium_phosphoreum_S22_bc18__testmultiplegenomes.RAST.CDS.4345

6. Acyl acyl carrier protein malonyl acyl carrier protein C acyltransferase decarboxylating, EC 2.3.1.179, 2.3.1.180, 2.3.1.41
   Malonyl-[acyl-carrier protein] + Acetyl-ACP => CO2 + Acetoacetyl-ACP + ACP  (cytosol)
   Genes: Photobacterium_phosphoreum_S22_bc18__testmultiplegenomes.RAST.CDS.1801 or (Photobacterium_phosphoreum_S22_bc18__testmultiplegenomes.RAST.CDS.4330 or Photobacterium_phosphoreum_S22_bc18__testmultiplegenomes.RAST.CDS.4329) or (Photobacterium_phosphoreum_S22_bc18__testmultiplegenomes.RAST.CDS.3849 or Photobacterium_phosphoreum_S22_bc18__testmultiplegenomes.RAST.CDS.1608) or Photobacterium_phosphoreum_S22_bc18__testmultiplegenomes.RAST.CDS.4333 or Photobacterium_phosphoreum_S22_bc18__testmultiplegenomes.RAST.CDS.4347

7. Acyl carrier protein acetyltransferase
   H+ + CoA + Palmitoyl-ACP (n-C16:0ACP) <=> Palmitoyl-CoA (n-C16:0CoA) + ACP  (cytosol)
   Genes: Photobacterium_phosphoreum_S22_bc18__testmultiplegenomes.RAST.CDS.1611

8. 3R 3 Hydroxybutanoyl acyl carrier protein NADP plus oxidoreductase, EC 1.1.1.100, 2.3.1.85, 2.3.1.86
   NADP+ + 3R 3 Hydroxybutanoyl acyl carrier protein <=> NADPH + Acetoacetyl-ACP  (cytosol)
   Genes: Photobacterium_phosphoreum_S22_bc18__testmultiplegenomes.RAST.CDS.4331 or Photobacterium_phosphoreum_S22_bc18__testmultiplegenomes.RAST.CDS.1610

9. Tetradecanoyl acyl carrier protein malonyl acyl carrier protein C acyltransferase decarboxylating, EC 2.3.1.179, 2.3.1.180, 2.3.1.41
   Myristoyl-ACP (n-C14:0ACP) + Malonyl-[acyl-carrier protein] => CO2 + 3 Oxohexadecanoyl acp + ACP  (cytosol)
   Genes: Photobacterium_phosphoreum_S22_bc18__testmultiplegenomes.RAST.CDS.1801 or (Photobacterium_phosphoreum_S22_bc18__testmultiplegenomes.RAST.CDS.4329 or Photobacterium_phosphoreum_S22_bc18__testmultiplegenomes.RAST.CDS.4330) or (Photobacterium_phosphoreum_S22_bc18__testmultiplegenomes.RAST.CDS.1608 or Photobacterium_phosphoreum_S22_bc18__testmultiplegenomes.RAST.CDS.3849) or Photobacterium_phosphoreum_S22_bc18__testmultiplegenomes.RAST.CDS.4333 or Photobacterium_phosphoreum_S22_bc18__testmultiplegenomes.RAST.CDS.4347

10. 3R 3 Hydroxypalmitoyl acyl carrier protein NADP plus oxidoreductase, EC 1.1.1.100, 2.3.1.85, 2.3.1.86
   NADP+ + 3R 3 Hydroxypalmitoyl acyl carrier protein <=> NADPH + 3 Oxohexadecanoyl acp  (cytosol)
   Genes: Photobacterium_phosphoreum_S22_bc18__testmultiplegenomes.RAST.CDS.4331 or Photobacterium_phosphoreum_S22_bc18__testmultiplegenomes.RAST.CDS.1610

11. dodecanoyl acyl carrier protein malonyl acyl carrier protein C acyltransferase decarboxylating, EC 2.3.1.179, 2.3.1.180, 2.3.1.41
   Dodecanoyl-ACP (n-C12:0ACP) + Malonyl-[acyl-carrier protein] => CO2 + 3 Oxotetradecanoyl acyl carrier protein + ACP  (cytosol)
   Genes: Photobacterium_phosphoreum_S22_bc18__testmultiplegenomes.RAST.CDS.1801 or (Photobacterium_phosphoreum_S22_bc18__testmultiplegenomes.RAST.CDS.3849 or Photobacterium_phosphoreum_S22_bc18__testmultiplegenomes.RAST.CDS.1608) or Photobacterium_phosphoreum_S22_bc18__testmultiplegenomes.RAST.CDS.4333 or Photobacterium_phosphoreum_S22_bc18__testmultiplegenomes.RAST.CDS.4347

12. 3R 3 Hydroxytetradecanoyl acyl carrier protein NADP plus oxidoreductase, EC 1.1.1.100, 2.3.1.85, 2.3.1.86
   NADP+ + (R)-3-Hydroxytetradecanoyl-[acyl-carrier protein] <=> NADPH + 3 Oxotetradecanoyl acyl carrier protein  (cytosol)
   Genes: Photobacterium_phosphoreum_S22_bc18__testmultiplegenomes.RAST.CDS.1610

13. butyryl acyl carrier protein malonyl acyl carrier protein C acyltransferase decarboxylating, EC 2.3.1.179, 2.3.1.180, 2.3.1.41
   Butyryl-ACP (n-C4:0ACP) + Malonyl-[acyl-carrier protein] => CO2 + 3 Oxohexanoyl acyl carrier protein + ACP  (cytosol)
   Genes: Photobacterium_phosphoreum_S22_bc18__testmultiplegenomes.RAST.CDS.1801 or (Photobacterium_phosphoreum_S22_bc18__testmultiplegenomes.RAST.CDS.4329 or Photobacterium_phosphoreum_S22_bc18__testmultiplegenomes.RAST.CDS.4330) or (Photobacterium_phosphoreum_S22_bc18__testmultiplegenomes.RAST.CDS.1608 or Photobacterium_phosphoreum_S22_bc18__testmultiplegenomes.RAST.CDS.3849) or Photobacterium_phosphoreum_S22_bc18__testmultiplegenomes.RAST.CDS.4333 or Photobacterium_phosphoreum_S22_bc18__testmultiplegenomes.RAST.CDS.4347

14. 3R 3 Hydroxyhexanoyl acyl carrier protein NADP plus oxidoreductase, EC 1.1.1.100, 2.3.1.85, 2.3.1.86
   NADP+ + 3 Hydroxyhexanoyl acp <=> NADPH + 3 Oxohexanoyl acyl carrier protein  (cytosol)
   Genes: Photobacterium_phosphoreum_S22_bc18__testmultiplegenomes.RAST.CDS.4331 or Photobacterium_phosphoreum_S22_bc18__testmultiplegenomes.RAST.CDS.1610

15. Decanoyl acyl carrier protein malonyl acyl carrier protein C acyltransferase decarboxylating, EC 2.3.1.179, 2.3.1.180, 2.3.1.41
   Decanoyl-ACP (n-C10:0ACP) + Malonyl-[acyl-carrier protein] => CO2 + 3 Oxododecanoyl acyl carrier protein + ACP  (cytosol)
   Genes: Photobacterium_phosphoreum_S22_bc18__testmultiplegenomes.RAST.CDS.1801 or (Photobacterium_phosphoreum_S22_bc18__testmultiplegenomes.RAST.CDS.1608 or Photobacterium_phosphoreum_S22_bc18__testmultiplegenomes.RAST.CDS.3849) or Photobacterium_phosphoreum_S22_bc18__testmultiplegenomes.RAST.CDS.4333 or Photobacterium_phosphoreum_S22_bc18__testmultiplegenomes.RAST.CDS.4347

16. 3R 3 Hydroxydodecanoyl acyl carrier protein NADP plus oxidoreductase, EC 1.1.1.100, 2.3.1.85, 2.3.1.86
   NADP+ + 3 Hydroxydodecanoyl acyl carrier protein <=> NADPH + 3 Oxododecanoyl acyl carrier protein  (cytosol)
   Genes: Photobacterium_phosphoreum_S22_bc18__testmultiplegenomes.RAST.CDS.1610

17. hexanoyl acyl carrier protein malonyl acyl carrier protein C acyltransferase decarboxylating, EC 2.3.1.179, 2.3.1.180, 2.3.1.41
   H+ + Hexanoyl-ACP (n-C6:0ACP) + Malonyl-[acyl-carrier protein] => CO2 + 3 Oxooctanoyl acyl carrier protein + ACP  (cytosol)
   Genes: Photobacterium_phosphoreum_S22_bc18__testmultiplegenomes.RAST.CDS.1801 or (Photobacterium_phosphoreum_S22_bc18__testmultiplegenomes.RAST.CDS.4329 or Photobacterium_phosphoreum_S22_bc18__testmultiplegenomes.RAST.CDS.4330) or (Photobacterium_phosphoreum_S22_bc18__testmultiplegenomes.RAST.CDS.1608 or Photobacterium_phosphoreum_S22_bc18__testmultiplegenomes.RAST.CDS.3849) or Photobacterium_phosphoreum_S22_bc18__testmultiplegenomes.RAST.CDS.4333 or Photobacterium_phosphoreum_S22_bc18__testmultiplegenomes.RAST.CDS.4347

18. 3R 3 Hydroxyoctanoyl acyl carrier protein NADP plus oxidoreductase, EC 1.1.1.100, 2.3.1.85, 2.3.1.86
   NADP+ + 3 Hydroxyoctanoyl acyl carrier protein <=> H+ + NADPH + 3 Oxooctanoyl acyl carrier protein  (cytosol)
   Genes: Photobacterium_phosphoreum_S22_bc18__testmultiplegenomes.RAST.CDS.4331 or Photobacterium_phosphoreum_S22_bc18__testmultiplegenomes.RAST.CDS.1610

19. FabH, EC 2.3.1.180
   Acetyl-CoA + Malonyl-[acyl-carrier protein] => CO2 + CoA + Acetoacetyl-ACP  (cytosol)
   Genes: Photobacterium_phosphoreum_S22_bc18__testmultiplegenomes.RAST.CDS.1612

20. Palmitate CoA ligase AMP forming, EC 6.2.1.3
   ATP + CoA + Hexadecanoate (n-C16:0) => H+ + Diphosphate + AMP + Palmitoyl-CoA (n-C16:0CoA)  (cytosol)
   Genes: Photobacterium_phosphoreum_S22_bc18__testmultiplegenomes.RAST.CDS.466 or Photobacterium_phosphoreum_S22_bc18__testmultiplegenomes.RAST.CDS.2945 or Photobacterium_phosphoreum_S22_bc18__testmultiplegenomes.RAST.CDS.3107

21. 3R 3 Hydroxybutanoyl acyl carrier protein hydro lyase, EC 4.2.1.58
   3R 3 Hydroxybutanoyl acyl carrier protein <=> H2O + But-2-enoyl-[acyl-carrier protein]  (cytosol)
   Genes: Photobacterium_phosphoreum_S22_bc18__testmultiplegenomes.RAST.CDS.2003 or Photobacterium_phosphoreum_S22_bc18__testmultiplegenomes.RAST.CDS.1076

22. Butyryl acyl carrier protein malonyl CoA C acyltransferasedecarboxylating oxoacyl and enoyl reducing, EC 1.3.1.9, 2.3.1.86
   2 H+ + NADH + But-2-enoyl-[acyl-carrier protein] => NAD+ + Butyryl-ACP (n-C4:0ACP)  (cytosol)
   Genes: Photobacterium_phosphoreum_S22_bc18__testmultiplegenomes.RAST.CDS.613

23. 3R 3 Hydroxybutanoyl acyl carrier protein hydro lyase, EC 2.3.1.85, 2.3.1.86, 4.2.1.58
   3 Hydroxyhexanoyl acp <=> H2O + Trans Hex 2 enoyl acp  (cytosol)
   Genes: Photobacterium_phosphoreum_S22_bc18__testmultiplegenomes.RAST.CDS.2003 or Photobacterium_phosphoreum_S22_bc18__testmultiplegenomes.RAST.CDS.1076

24. Hexanoyl acyl carrier protein malonyl CoA C acyltransferasedecarboxylating oxoacyl and enoyl reducing, EC 1.3.1.9, 2.3.1.86
   H+ + NADH + Trans Hex 2 enoyl acp => NAD+ + Hexanoyl-ACP (n-C6:0ACP)  (cytosol)
   Genes: Photobacterium_phosphoreum_S22_bc18__testmultiplegenomes.RAST.CDS.613

25. 3R 3 Hydroxybutanoyl acyl carrier protein hydro lyase, EC 2.3.1.85, 2.3.1.86, 4.2.1.58
   3 Hydroxydodecanoyl acyl carrier protein <=> H2O + Trans Dodec 2 enoyl acyl carrier protein  (cytosol)
   Genes: Photobacterium_phosphoreum_S22_bc18__testmultiplegenomes.RAST.CDS.2003 or Photobacterium_phosphoreum_S22_bc18__testmultiplegenomes.RAST.CDS.1076

26. Dodecanoyl acyl carrier protein malonyl CoA C acyltransferasedecarboxylating oxoacyl and enoyl reducing, EC 1.3.1.9, 2.3.1.86
   2 H+ + NADH + Trans Dodec 2 enoyl acyl carrier protein => NAD+ + Dodecanoyl-ACP (n-C12:0ACP)  (cytosol)
   Genes: Photobacterium_phosphoreum_S22_bc18__testmultiplegenomes.RAST.CDS.613

27. 3R 3 Hydroxypalmitoyl acyl carrier protein hydro lyase, EC 2.3.1.85, 2.3.1.86, 4.2.1.61
   3R 3 Hydroxypalmitoyl acyl carrier protein <=> H2O + Trans-Hexadec-2-enoyl-[acyl-carrier protein]  (cytosol)
   Genes: Photobacterium_phosphoreum_S22_bc18__testmultiplegenomes.RAST.CDS.2003 or Photobacterium_phosphoreum_S22_bc18__testmultiplegenomes.RAST.CDS.1076

28. Hexadecanoyl acyl carrier protein malonyl CoA C acyltransferasedecarboxylating oxoacyl and enoyl reducing, EC 1.3.1.9, 2.3.1.86
   H+ + NADH + Trans-Hexadec-2-enoyl-[acyl-carrier protein] => NAD+ + Palmitoyl-ACP (n-C16:0ACP)  (cytosol)
   Genes: Photobacterium_phosphoreum_S22_bc18__testmultiplegenomes.RAST.CDS.613

29. 3R 3 Hydroxybutanoyl acyl carrier protein hydro lyase, EC 2.3.1.85, 2.3.1.86, 4.2.1.58
   3R 3 Hydroxydecanoyl acyl carrier protein <=> H2O + H+ + Trans Dec 2 enoyl acyl carrier protein  (cytosol)
   Genes: Photobacterium_phosphoreum_S22_bc18__testmultiplegenomes.RAST.CDS.1076

30. Decanoyl acyl carrier protein malonyl CoA C acyltransferasedecarboxylating oxoacyl and enoyl reducing, EC 1.3.1.9, 2.3.1.86
   2 H+ + NADH + Trans Dec 2 enoyl acyl carrier protein => NAD+ + Decanoyl-ACP (n-C10:0ACP)  (cytosol)
   Genes: Photobacterium_phosphoreum_S22_bc18__testmultiplegenomes.RAST.CDS.613

31. decenoyl acyl carrier protein delta2 trans delta3 cis isomerase, EC 5.3.3.14
   Trans Dec 2 enoyl acyl carrier protein <=> cis-3-Decenoyl-[acyl-carrier protein]  (cytosol)
   Genes: Photobacterium_phosphoreum_S22_bc18__testmultiplegenomes.RAST.CDS.1076 or Photobacterium_phosphoreum_S22_bc18__testmultiplegenomes.RAST.CDS.1076

32. 3R 3 Hydroxybutanoyl acyl carrier protein hydro lyase, EC 2.3.1.85, 2.3.1.86, 4.2.1.58
   3 Hydroxyoctanoyl acyl carrier protein <=> H2O + Trans Oct 2 enoyl acp  (cytosol)
   Genes: Photobacterium_phosphoreum_S22_bc18__testmultiplegenomes.RAST.CDS.2003 or Photobacterium_phosphoreum_S22_bc18__testmultiplegenomes.RAST.CDS.1076

33. Octanoyl acyl carrier protein malonyl CoA C acyltransferasedecarboxylating oxoacyl and enoyl reducing, EC 1.3.1.9, 2.3.1.86
   H+ + NADH + Trans Oct 2 enoyl acp => NAD+ + Octanoyl-ACP (n-C8:0ACP)  (cytosol)
   Genes: Photobacterium_phosphoreum_S22_bc18__testmultiplegenomes.RAST.CDS.613

34. 3R 3 Hydroxypalmitoyl acyl carrier protein hydro lyase, EC 2.3.1.85, 2.3.1.86, 4.2.1.59
   (R)-3-Hydroxytetradecanoyl-[acyl-carrier protein] <=> H2O + Trans-Tetradec-2-enoyl-[acyl-carrier protein]  (cytosol)
   Genes: Photobacterium_phosphoreum_S22_bc18__testmultiplegenomes.RAST.CDS.1076

35. Tetradecanoyl acyl carrier protein malonyl CoA C acyltransferasedecarboxylating oxoacyl and enoyl reducing, EC 1.3.1.9, 2.3.1.86
   2 H+ + NADH + Trans-Tetradec-2-enoyl-[acyl-carrier protein] => NAD+ + Myristoyl-ACP (n-C14:0ACP)  (cytosol)
   Genes: Photobacterium_phosphoreum_S22_bc18__testmultiplegenomes.RAST.CDS.613

Genes: Photobacterium_phosphoreum_S22_bc18__testmultiplegenomes.RAST.CDS.1998, Photobacterium_phosphoreum_S22_bc18__testmultiplegenomes.RAST.CDS.1792, Photobacterium_phosphoreum_S22_bc18__testmultiplegenomes.RAST.CDS.466, Photobacterium_phosphoreum_S22_bc18__testmultiplegenomes.RAST.CDS.2945, Photobacterium_phosphoreum_S22_bc18__testmultiplegenomes.RAST.CDS.3107, Photobacterium_phosphoreum_S22_bc18__testmultiplegenomes.RAST.CDS.613, Photobacterium_phosphoreum_S22_bc18__testmultiplegenomes.RAST.CDS.2003, Photobacterium_phosphoreum_S22_bc18__testmultiplegenomes.RAST.CDS.1076, Photobacterium_phosphoreum_S22_bc18__testmultiplegenomes.RAST.CDS.4331, Photobacterium_phosphoreum_S22_bc18__testmultiplegenomes.RAST.CDS.1610, Photobacterium_phosphoreum_S22_bc18__testmultiplegenomes.RAST.CDS.1801, Photobacterium_phosphoreum_S22_bc18__testmultiplegenomes.RAST.CDS.1608, Photobacterium_phosphoreum_S22_bc18__testmultiplegenomes.RAST.CDS.3849, Photobacterium_phosphoreum_S22_bc18__testmultiplegenomes.RAST.CDS.4333, Photobacterium_phosphoreum_S22_bc18__testmultiplegenomes.RAST.CDS.4347, Photobacterium_phosphoreum_S22_bc18__testmultiplegenomes.RAST.CDS.4329, Photobacterium_phosphoreum_S22_bc18__testmultiplegenomes.RAST.CDS.4330, Photobacterium_phosphoreum_S22_bc18__testmultiplegenomes.RAST.CDS.1609, Photobacterium_phosphoreum_S22_bc18__testmultiplegenomes.RAST.CDS.4344, Photobacterium_phosphoreum_S22_bc18__testmultiplegenomes.RAST.CDS.4345, Photobacterium_phosphoreum_S22_bc18__testmultiplegenomes.RAST.CDS.1611, Photobacterium_phosphoreum_S22_bc18__testmultiplegenomes.RAST.CDS.1612

Subsystem: Fatty acid biosynthesis